# Lipid metabolism > glycerolipid biosynthesis > phosphatidate > lyso-glycerophospholipid acyltransferase

Organism: Avicennia marina
Source: MapMan bin assignment (PLAZA 5.0)

Genes assigned to this bin (1):
- MSTRG.15608

Identifier: 5.2.1.5
Parent bin: Lipid metabolism > glycerolipid biosynthesis > phosphatidate
